# Sediminicola sp. YIK13

Carbohydrate-active enzymes of this genome, by CAZy family (locus or protein name [GenBank protein]).
Taxonomy ID: 1453352
Lineage: cellular organisms; Bacteria; Pseudomonadati; FCB group; Bacteroidota/Chlorobiota group; Bacteroidota; Flavobacteriia; Flavobacteriales; Flavobacteriaceae; Sediminicola; unclassified Sediminicola
Glycoside Hydrolases (GH) in 30 proteins; GlycosylTransferases (GT) in 37 proteins; Carbohydrate Esterases (CE) in 2 proteins; Carbohydrate-Binding Modules (CBM) in 8 proteins

GH3 (3): SB49_06500 [ALM07489.1]; SB49_03225 [ALM09144.1]; SB49_02325 [ALM06770.1]
GH5 (1): SB49_06355 [ALM07466.1]
GH13 (6): SB49_09930 [ALM08087.1]; SB49_12790 [ALM08578.1]; SB49_15520 [ALM09042.1]; SB49_12990 [ALM08617.1]; SB49_05690 [ALM07346.1]; SB49_09935 [ALM08088.1]
GH15 (1): SB49_05960 [ALM07399.1]
GH16 (1): SB49_07625 [ALM09218.1]
GH20 (1): SB49_07015 [ALM07578.1]
GH23 (2): SB49_00095 [ALM06394.1]; SB49_05840 [ALM07375.1]
GH23+CBM50+CBM50 (1): SB49_12045 [ALM08462.1]
GH31 (1): SB49_01875 [ALM06692.1]
GH32 (1): SB49_09770 [ALM08057.1]
GH37 (1): SB49_04160 [ALM07083.1]
GH65 (1): SB49_09940 [ALM08089.1]
GH73+CBM50 (1): SB49_09245 [ALM07962.1]
GH109 (1): SB49_10110 [ALM08119.1]
GH113 (1): SB49_09810 [ALM09252.1]
GH130 (1): SB49_02230 [ALM09124.1]
GH149 (1): SB49_07610 [ALM07687.1]
GH158 (1): SB49_07615 [ALM07688.1]
GH171 (1): SB49_08330 [ALM07800.1]
GHnc (1): SB49_04165 [ALM07084.1]
GT2 (15): SB49_09465 [ALM08001.1]; SB49_06370 [ALM07468.1]; SB49_08985 [ALM07919.1]; SB49_04780 [ALM07190.1]; SB49_06950 [ALM07567.1]; SB49_07050 [ALM07584.1]; SB49_09825 [ALM08066.1]; SB49_04320 [ALM09163.1]; SB49_09800 [ALM08063.1]; SB49_13790 [ALM08761.1]; SB49_03560 [ALM06981.1]; SB49_09830 [ALM08067.1]; SB49_05875 [ALM07382.1]; SB49_05345 [ALM07289.1]; SB49_07055 [ALM07585.1]
GT4 (5): SB49_02330 [ALM06771.1]; SB49_02400 [ALM06781.1]; SB49_02405 [ALM06782.1]; SB49_11930 [ALM08443.1]; SB49_11945 [ALM09281.1]
GT5 (2): SB49_13305 (fragment) [ALM08675.1]; SB49_08650 [ALM07856.1]
GT9 (1): SB49_11895 [ALM08436.1]
GT19 (1): SB49_09690 [ALM08042.1]
GT20 (1): SB49_05965 [ALM07400.1]
GT28 (1): SB49_15450 [ALM09031.1]
GT30 (1): SB49_14435 [ALM08856.1]
GT51 (2): SB49_11670 [ALM08394.1]; SB49_01105 [ALM06561.1]
GT119 (2): SB49_09665 [ALM08037.1]; SB49_15445 [ALM09030.1]
GT121 (2): SB49_02415 [ALM06784.1]; SB49_11935 [ALM08444.1]
GTnc (4): SB49_06350 [ALM07465.1]; SB49_02440 [ALM06789.1]; SB49_04285 [ALM07103.1]; SB49_04850 [ALM07203.1]
CE11 (1): SB49_04505 [ALM07142.1]
CE14 (1): SB49_02875 [ALM06864.1]
CBM48+GH13 (2): SB49_12800 [ALM08580.1]; SB49_01870 [ALM06691.1]
CBM50 (1): SB49_01920 [ALM06700.1]
CBM50+CBM50+CBM50+CBM50+CBM50 (1): SB49_01720 [ALM06664.1]
CBM103 (1): SB49_07630 [ALM09219.1]
CBMnc (1): SB49_06925 [ALM07563.1]